Lysine biosynthesis in Dyella thiooxydans ATSB10

Genome GCF_001641285.1 (Gammaproteobacteria); 10 of 12 orthologous groups present.

- MetL1, Aspartate kinase (COG0527; EC 2.7.2.4): ATSB10_RS18595 (WP_063674190.1, 858 aa)
- Asd, Aspartate-semialdehyde dehydrogenase (COG0136; EC 1.2.1.11): ATSB10_RS01580 (WP_063670119.1, 342 aa)
- DapA, 4-hydroxy-tetrahydrodipicolinate synthase (COG0329; EC 4.3.3.7): ATSB10_RS06075 (WP_236886505.1, 308 aa)
- DapB, 4-hydroxy-tetrahydrodipicolinate reductase (COG0289; EC 1.17.1.8): ATSB10_RS05530 (WP_083966095.1, 270 aa)
- DapD, Tetrahydrodipicolinate N-succinyltransferase (COG2171; EC 2.3.1.117): ATSB10_RS09030 (WP_063672268.1, 275 aa)
- DapF, Diaminopimelate epimerase (COG0253; EC 5.1.1.7): ATSB10_RS14185 (WP_063673412.1, 277 aa)
- LysA, Diaminopimelate decarboxylase (COG0019; EC 4.1.1.20): ATSB10_RS18595 (WP_063674190.1, 858 aa)
- ARO8, 2-aminoadipate aminotransferase (COG1167; EC 2.6.1.39): ATSB10_RS01275 (WP_063670067.1, 607 aa)
- LysX, LysW-2-aminoadipate ligase (COG0189; EC 6.3.2.43): ATSB10_RS10570 (WP_063672659.1, 325 aa), ATSB10_RS11435 (WP_063672942.1, 292 aa), ATSB10_RS14155 (WP_063673406.1, 494 aa)
- Saccharopine reductase, EC 1.5.1.10 (COG1748): ATSB10_RS12740 (WP_063673159.1, 372 aa)
Not found in this genome: AbgB (COG1473), Lys2b (COG3320)
